Organism: Davidia involucrata
Source: MapMan bin assignment (PLAZA 5.0)

Genes assigned to this bin (2):
- Dinv18817
- Dinv41388

MapMan bin: Protein modification > phosphorylation > protein aspartate phosphatase superfamily > FCP phosphatase families > subcluster H/CPL3-4 phosphatase
Identifier: 18.4.26.1.6
Parent bin: Protein modification > phosphorylation > protein aspartate phosphatase superfamily > FCP phosphatase families
